L-phenylalanine degradation in Sphingomonas aerophila

Class: Amino-acid degradation. Proteins placed by automatic annotation (unreviewed entries).

Sub-pathway: acetoacetate and fumarate from L-phenylalanine
Step 1 of 6: phenylalanine 4-monooxygenase (EC 1.14.16.1). Genes: FHS94_002940 (A0A7W9BF49)
  (6R)-L-erythro-5,6,7,8-tetrahydrobiopterin + L-phenylalanine + O2 = (4aS,6R)-4a-hydroxy-L-erythro-5,6,7,8-tetrahydrobiopterin + L-tyrosine [RHEA:20273]
Step 4 of 6: homogentisate 1,2-dioxygenase (EC 1.13.11.5). Genes: hmgA (FHS94_001908, A0A7W9BDB3)
  homogentisate + O2 = 4-maleylacetoacetate + H(+) [RHEA:15449]
